Glycine, serine and threonine metabolism in Bacteroidales bacterium CF
Subsystem of KBase model GCF_000473305.1, a genome-scale metabolic model of Bacteroidales bacterium CF. It holds 18 reactions and 22 genes.
The model file names no subsystems; reactions are grouped by the subsystem or pathway that their identifiers have in BiGG, VMH, KEGG or MetaCyc, so a group may be only a fragment of its pathway.

reaction | equation | compartment | EC | gene rule | PMID
rxn00337_c0: ATP:L-aspartate 4-phosphotransferase | ATP + L-Aspartate <=> ADP + 4-Phospho-L-aspartate | cytosol | 2.7.2.4 | BRDCF_RS08050 and BRDCF_RS02055 | -
rxn01643_c0: L-Aspartate-4-semialdehyde:NADP+ oxidoreductase (phosphorylating) | NADPH + H+ + 4-Phospho-L-aspartate => NADP + Phosphate + L-Aspartate4-semialdehyde | cytosol | 1.2.1.11 | BRDCF_RS02050 | -
rxn01301_c0: L-Homoserine:NAD+ oxidoreductase | NAD + L-Homoserine <=> NADH + H+ + L-Aspartate4-semialdehyde | cytosol | 1.1.1.3 | BRDCF_RS08050 and BRDCF_RS02055 | -
rxn01302_c0: L-Homoserine:NADP+ oxidoreductase | NADP + L-Homoserine <=> NADPH + H+ + L-Aspartate4-semialdehyde | cytosol | 1.1.1.3 | BRDCF_RS08050 and BRDCF_RS02055 | -
rxn01102_c0: ATP:(R)-glycerate 3-phosphotransferase | ATP + Glycerate <=> ADP + H+ + 3-Phosphoglycerate | cytosol | 2.7.1.31 | BRDCF_RS00325 | -
rxn01101_c0: 3-Phospho-D-glycerate:NAD+ 2-oxidoreductase | NAD + 3-Phosphoglycerate <=> NADH + H+ + 3-Phosphonooxypyruvate | cytosol | 1.1.1.95 | BRDCF_RS02305 and BRDCF_RS04170 | -
rxn02914_c0: 3-Phosphoserine:2-oxoglutarate aminotransferase | 2-Oxoglutarate + phosphoserine <=> L-Glutamate + 3-Phosphonooxypyruvate | cytosol | 2.6.1.52 | BRDCF_RS02310 | -
rxn01300_c0: ATP:L-homoserine O-phosphotransferase | ATP + L-Homoserine <=> ADP + H+ + O-Phospho-L-homoserine | cytosol | 2.7.1.39 | BRDCF_RS02045 | -
rxn01069_c0: O-phospho-L-homoserine phosphate-lyase (adding water;L-threonine-forming) | H2O + O-Phospho-L-homoserine => Phosphate + L-Threonine | cytosol | 4.2.3.1, 4.2.99.2 | BRDCF_RS02040 and BRDCF_RS05320 and BRDCF_RS10390 | -
rxn00737_c0: L-threonine ammonia-lyase (2-oxobutanoate-forming) | L-Threonine => NH3 + 2-Oxobutyrate | cytosol | 4.3.1.19 | BRDCF_RS03220 | -
rxn01068_c0: L-Threonine:NAD+ oxidoreductase | NAD + L-Threonine <=> NADH + H+ + L-2-Amino-acetoacetate | cytosol | 1.1.1.103 | BRDCF_RS08715 | -
rxn00274_c0: Acetyl-CoA:glycine C-acetyltransferase | Acetyl-CoA + Glycine <=> CoA + L-2-Amino-acetoacetate | cytosol | 2.3.1.29 | BRDCF_RS00435 and BRDCF_RS04180 | -
rxn00541_c0: L-threonine acetaldehyde-lyase (glycine-forming) | L-Threonine <=> Glycine + Acetaldehyde | cytosol | 4.1.2.5 | BRDCF_RS11495 | -
rxn00692_c0: 5,10-Methylenetetrahydrofolate:glycine hydroxymethyltransferase | H2O + Glycine + 5-10-Methylenetetrahydrofolate <=> L-Serine + Tetrahydrofolate | cytosol | 2.1.2.1 | BRDCF_RS01605 | -
rxn00165_c0: L-serine ammonia-lyase | L-Serine => NH3 + Pyruvate | cytosol | 4.2.1.13, 4.3.1.17, 4.3.1.19 | BRDCF_RS03960 | -
rxn06600_c0: S-aminomethyldihydrolipoylprotein:(6S)-tetrahydrofolate aminomethyltransferase (ammonia-forming) | Tetrahydrofolate + S-Aminomethyldihydrolipoylprotein => NH3 + 5-10-Methylenetetrahydrofolate + Dihydrolipolprotein | cytosol | 2.1.2.10 | BRDCF_RS11490 and BRDCF_RS08105 | -
rxn06493_c0: dihydrolipoylprotein:NAD+ oxidoreductase | NAD + Dihydrolipolprotein <=> NADH + H+ + Lipoylprotein | cytosol | 1.8.1.4 | BRDCF_RS03790 or (BRDCF_RS11490 and BRDCF_RS00770) or BRDCF_RS11490 | -
rxn06377_c0: glycine:lipoylprotein oxidoreductase (decarboxylating and acceptor-aminomethylating) | Glycine + H+ + Lipoylprotein => CO2 + S-Aminomethyldihydrolipoylprotein | cytosol | 1.4.4.2 | BRDCF_RS00770 | -

Genes: BRDCF_RS03960, BRDCF_RS03790, BRDCF_RS11490, BRDCF_RS00770, BRDCF_RS08050, BRDCF_RS02055, BRDCF_RS00325, BRDCF_RS01605, BRDCF_RS02050, BRDCF_RS03220, BRDCF_RS02045, BRDCF_RS02040, BRDCF_RS05320, BRDCF_RS10390, BRDCF_RS02305, BRDCF_RS04170, BRDCF_RS08105, BRDCF_RS08715, BRDCF_RS11495, BRDCF_RS00435, BRDCF_RS04180, BRDCF_RS02310